Phytohormone action > jasmonic acid > biosynthesis > allene oxidase synthase (AOS)
Sequoiadendron giganteum, MapMan bin assignment (PLAZA 5.0)

Identifier: 11.7.1.3
Parent bin: Phytohormone action > jasmonic acid > biosynthesis

Genes assigned to this bin (3):
- SEGI_00283
- SEGI_06161
- SEGI_37367
